EMBL GEMs Bacillus mannanilyticus JCM 10596: Cofactor and Prosthetic Group Biosynthesis
Organism: Bacillus mannanilyticus JCM 10596
103 reactions and 86 genes.
The model file names no subsystems; reactions are grouped by the subsystem or pathway that their identifiers have in BiGG, VMH, KEGG or MetaCyc, so a group may be only a fragment of its pathway.

1. Acyl-carrier protein synthase (ACPS1), EC 2.7.8.7
   Apoprotein + Coenzyme A => Acyl carrier protein + H+ + Adenosine 3',5'-bisphosphate  (cytosol)
   Genes: WP_025026361.1

2. 4-amino-4-deoxychorismate synthase (ADCS), EC 2.6.1.85
   Chorismate + L-Glutamine => 4-amino-4-deoxychorismate + L-Glutamate  (cytosol)
   Genes: WP_025028142.1 and WP_034681588.1

3. 4-aminobenzoate synthase (ADCL), EC 4.1.3.38
   4-amino-4-deoxychorismate => 4-Aminobenzoate + H+ + Pyruvate  (cytosol)
   Genes: WP_025028141.1

4. Dihydropteroate synthase (DHPS2), EC 2.5.1.15
   4-Aminobenzoate + 6-hydroxymethyl-dihydropterin pyrophosphate => Dihydropteroate + Diphosphate  (cytosol)
   Genes: WP_025028140.1

5. Dihydrofolate synthase (DHFS), EC 6.3.2.17
   ATP + Dihydropteroate + L-Glutamate => ADP + 7,8-Dihydrofolate + H+ + Phosphate  (cytosol)

6. Dihydrofolate reductase (DHFR), EC 1.5.1.3
   7,8-Dihydrofolate + H+ + Nicotinamide adenine dinucleotide phosphate - reduced <=> Nicotinamide adenine dinucleotide phosphate + 5,6,7,8-Tetrahydrofolate  (cytosol)

7. 1-deoxy-D-xylulose 5-phosphate synthase (DXPS), EC 2.2.1.7
   Glyceraldehyde 3-phosphate + H+ + Pyruvate => CO2 + 1-deoxy-D-xylulose 5-phosphate  (cytosol)

8. 1-deoxy-D-xylulose reductoisomerase (DXPRIi), EC 1.1.1.267
   1-deoxy-D-xylulose 5-phosphate + H+ + Nicotinamide adenine dinucleotide phosphate - reduced => 2-C-methyl-D-erythritol 4-phosphate + Nicotinamide adenine dinucleotide phosphate  (cytosol)
   Genes: WP_081792123.1

9. 2-C-methyl-D-erythritol 4-phosphate cytidylyltransferase (MEPCT), EC 2.7.7.60
   2-C-methyl-D-erythritol 4-phosphate + CTP + H+ => 4-(cytidine 5'-diphospho)-2-C-methyl-D-erythritol + Diphosphate  (cytosol)
   Genes: WP_025028127.1

10. 4-(cytidine 5'-diphospho)-2-C-methyl-D-erythritol kinase (CDPMEK), EC 2.7.1.148
   4-(cytidine 5'-diphospho)-2-C-methyl-D-erythritol + ATP => 2-phospho-4-(cytidine 5'-diphospho)-2-C-methyl-D-erythritol + ADP + H+  (cytosol)

11. 2-C-methyl-D-erythritol 2,4-cyclodiphosphate synthase (MECDPS), EC 4.6.1.12
   2-phospho-4-(cytidine 5'-diphospho)-2-C-methyl-D-erythritol => 2-C-methyl-D-erythritol 2,4-cyclodiphosphate + CMP  (cytosol)
   Genes: WP_025028126.1

12. 2C-methyl-D-erythritol 2,4 cyclodiphosphate dehydratase (MECDPDH2)
   2-C-methyl-D-erythritol 2,4-cyclodiphosphate + Nicotinamide adenine dinucleotide - reduced => 1-hydroxy-2-methyl-2-(E)-butenyl 4-diphosphate + H2O + Nicotinamide adenine dinucleotide  (cytosol)
   Genes: WP_025026820.1 or WP_025027847.1

13. 1-hydroxy-2-methyl-2-(E)-butenyl 4-diphosphate reductase (dmpp) (DMPPS), EC 1.17.1.2
   H+ + 1-hydroxy-2-methyl-2-(E)-butenyl 4-diphosphate + Nicotinamide adenine dinucleotide - reduced => Dimethylallyl diphosphate + H2O + Nicotinamide adenine dinucleotide  (cytosol)
   Genes: WP_025028188.1 or WP_025028863.1

14. Dimethylallyltranstransferase (DMATT), EC 2.5.1.1
   Dimethylallyl diphosphate + Isopentenyl diphosphate => Geranyl diphosphate + Diphosphate  (cytosol)
   Genes: WP_025026190.1

15. Geranyltranstransferase (GRTT), EC 2.5.1.10
   Geranyl diphosphate + Isopentenyl diphosphate => Farnesyl diphosphate + Diphosphate  (cytosol)
   Genes: WP_025026190.1

16. Octaprenyl pyrophosphate synthase (OCTDPS), EC 2.5.1.90
   Farnesyl diphosphate + 5 Isopentenyl diphosphate => All-trans-Octaprenyl diphosphate + 5 Diphosphate  (cytosol)

17. 1,4-dihydroxy-2-naphthoate octaprenyltransferase (DHNAOT4), EC 2.5.1.74
   1,4-Dihydroxy-2-naphthoate + H+ + All-trans-Octaprenyl diphosphate => 2-Demethylmenaquinol 8 + CO2 + Diphosphate  (cytosol)
   Genes: WP_025026759.1 and WP_025026760.1

18. S-adenosylmethione:2-demthylmenaquinole methyltransferase (menaquinone 8) (AMMQLT8), EC 2.1.1.163
   2-Demethylmenaquinol 8 + S-Adenosyl-L-methionine => S-Adenosyl-L-homocysteine + H+ + Menaquinol 8  (cytosol)
   Genes: WP_025026448.1 or WP_081791969.1

19. 1-hydroxy-2-methyl-2-(E)-butenyl 4-diphosphate reductase (ipdp) (IPDPS), EC 1.17.1.2
   H+ + 1-hydroxy-2-methyl-2-(E)-butenyl 4-diphosphate + Nicotinamide adenine dinucleotide - reduced => H2O + Isopentenyl diphosphate + Nicotinamide adenine dinucleotide  (cytosol)
   Genes: WP_025028188.1 or WP_025028863.1

20. Thiazole phosphate synthesis (THZPSN)
   ATP + L-Cysteine + 1-deoxy-D-xylulose 5-phosphate + L-Tyrosine => 4-Methyl-5-(2-phosphoethyl)-thiazole + L-Alanine + AMP + CO2 + H+ + H2O + Diphosphate + 4-Hydroxy-benzyl alcohol  (cytosol)
   Genes: WP_025028364.1

21. Thiamine-phosphate diphosphorylase (TMPPP), EC 2.5.1.3
   2-Methyl-4-amino-5-hydroxymethylpyrimidine diphosphate + 4-Methyl-5-(2-phosphoethyl)-thiazole + H+ => Diphosphate + Thiamin monophosphate  (cytosol)
   Genes: WP_025028734.1 or WP_025028738.1

22. Thiamine-phosphate kinase (TMPK), EC 2.7.4.16
   ATP + Thiamin monophosphate => ADP + Thiamine diphosphate  (cytosol)
   Genes: WP_081791924.1

23. Thiamin pyrophosphatase (TDP), EC 3.6.1.15
   H2O + Thiamine diphosphate => H+ + Phosphate + Thiamin monophosphate  (cytosol)
   Genes: WP_034681516.1

24. Gamma-glutamylcysteine synthetase (GLUCYS), EC 6.3.2.2
   ATP + L-Cysteine + L-Glutamate => ADP + Gamma-L-Glutamyl-L-cysteine + H+ + Phosphate  (cytosol)
   Genes: WP_025026294.1

25. Glutathione synthetase (GTHS), EC 6.3.2.3
   ATP + Gamma-L-Glutamyl-L-cysteine + Glycine => ADP + Reduced glutathione + H+ + Phosphate  (cytosol)

26. Formaldehyde glutathione ligase (spontaneous) (FALGTHLs), EC 4.4.1.22
   Formaldehyde + Reduced glutathione <=> Hydroxymethylglutathione  (cytosol)
   Genes: none (spontaneous)

27. Formaldehyde dehydrogenase (FALDH2), EC 1.1.1, 1.1.1.284
   Hydroxymethylglutathione + Nicotinamide adenine dinucleotide <=> S-Formylglutathione + H+ + Nicotinamide adenine dinucleotide - reduced  (cytosol)
   Genes: WP_025026295.1

28. S-Formylglutathione hydralase (SFGTHi), EC 3.1.2.12
   S-Formylglutathione + H2O => Formate + Reduced glutathione + H+  (cytosol)

29. Glutathione oxidoreductase (GTHOr), EC 1.8.1.7
   Oxidized glutathione + H+ + Nicotinamide adenine dinucleotide phosphate - reduced <=> 2 Reduced glutathione + Nicotinamide adenine dinucleotide phosphate  (cytosol)

30. Glutamyl-tRNA synthetase (GLUTRS), EC 6.1.1.24
   ATP + L-Glutamate + TRNA (Glu) => AMP + L-Glutamyl-tRNA(Glu) + Diphosphate  (cytosol)
   Genes: WP_025028125.1

31. Glutamyl-tRNA reductase (GLUTRR), EC 1.2.1.70
   L-Glutamyl-tRNA(Glu) + H+ + Nicotinamide adenine dinucleotide phosphate - reduced => L-Glutamate 1-semialdehyde + Nicotinamide adenine dinucleotide phosphate + TRNA (Glu)  (cytosol)
   Genes: WP_025027445.1

32. Glutamate-1-semialdehyde aminotransferase (G1SAT), EC 5.4.3.8
   L-Glutamate 1-semialdehyde <=> 5-Amino-4-oxopentanoate  (cytosol)
   Genes: WP_025026992.1 or WP_025027440.1

33. Porphobilinogen synthase (PPBNGS), EC 4.2.1.24
   2 5-Amino-4-oxopentanoate => H+ + 2 H2O + Porphobilinogen  (cytosol)
   Genes: WP_025027441.1

34. Hydroxymethylbilane synthase (HMBS), EC 4.3.1.8
   H2O + 4 Porphobilinogen => Hydroxymethylbilane + 4 Ammonium  (cytosol)
   Genes: WP_025027443.1

35. Uroporphyrinogen-III synthase (UPP3S), EC 4.2.1.75
   Hydroxymethylbilane => H2O + Uroporphyrinogen III  (cytosol)
   Genes: WP_025026234.1 or WP_025027008.1 or WP_081792025.1

36. Uroporphyrinogen methyltransferase (UPP3MT), EC 2.1.1.107
   2 S-Adenosyl-L-methionine + Uroporphyrinogen III => 2 S-Adenosyl-L-homocysteine + Dihydrosirohydrochlorin + H+  (cytosol)
   Genes: WP_025026234.1

37. Sirohydrochlorin dehydrogenase (NAD) (SHCHD2), EC 1.3.1.76
   Dihydrosirohydrochlorin + Nicotinamide adenine dinucleotide => H+ + Nicotinamide adenine dinucleotide - reduced + Sirohydrochlorin  (cytosol)
   Genes: WP_025025672.1

38. Sirohydrochlorin ferrochelatase (SHCHF), EC 4.99.1.4
   Fe2+ + Sirohydrochlorin => 3 H+ + Siroheme  (cytosol)
   Genes: WP_025025672.1

39. 5-amino-6-(5-phosphoribosylamino)uracil reductase (APRAUR), EC 1.1.1.193
   5-Amino-6-(5'-phosphoribosylamino)uracil + H+ + Nicotinamide adenine dinucleotide phosphate - reduced => 5-Amino-6-(5'-phosphoribitylamino)uracil + Nicotinamide adenine dinucleotide phosphate  (cytosol)
   Genes: WP_025028021.1

40. Pyrimidine phosphatase (PMDPHT), EC 3.1.3.-
   5-Amino-6-(5'-phosphoribitylamino)uracil + H2O => 4-(1-D-Ribitylamino)-5-aminouracil + Phosphate  (cytosol)

41. Riboflavin synthase (RBFSa), EC 2.5.1.78
   4-(1-D-Ribitylamino)-5-aminouracil + 3,4-dihydroxy-2-butanone 4-phosphate => 6,7-Dimethyl-8-(1-D-ribityl)lumazine + 2 H2O + Phosphate  (cytosol)
   Genes: WP_025028023.1 or (WP_025028022.1 and WP_025028023.1)

42. Riboflavin synthase (RBFSb), EC 2.5.1.9
   2 6,7-Dimethyl-8-(1-D-ribityl)lumazine => 4-(1-D-Ribitylamino)-5-aminouracil + Riboflavin  (cytosol)
   Genes: WP_025028022.1 and WP_025028023.1

43. Riboflavin kinase (RBFK), EC 2.7.1.26
   ATP + Riboflavin => ADP + FMN + H+  (cytosol)
   Genes: WP_025028668.1

44. FMN adenylyltransferase (FMNAT), EC 2.7.7.2
   ATP + FMN + H+ => Flavin adenine dinucleotide oxidized + Diphosphate  (cytosol)
   Genes: WP_025028668.1

45. FMN reductase (FMNRx), EC 1.5.1.42
   FMN + H+ + Nicotinamide adenine dinucleotide - reduced => Reduced FMN + Nicotinamide adenine dinucleotide  (cytosol)
   Genes: WP_034681255.1

46. Aspartate 1-decarboxylase (ASP1DC), EC 4.1.1.15
   L-Aspartate + H+ => Beta-Alanine + CO2  (cytosol)
   Genes: WP_025026800.1

47. Pantothenate synthase (PANTS), EC 6.3.2.1
   Beta-Alanine + ATP + (R)-Pantoate => AMP + H+ + (R)-Pantothenate + Diphosphate  (cytosol)
   Genes: WP_025026799.1

48. Pantothenate kinase (PNTK), EC 2.7.1.33
   ATP + (R)-Pantothenate => D-4'-Phosphopantothenate + ADP + H+  (cytosol)
   Genes: WP_025025944.1 or WP_025028147.1

49. L-aspartate oxidase (ASPO3)
   L-Aspartate + Ubiquinone-8 => H+ + Iminoaspartate + Ubiquinol-8  (cytosol)

50. Quinolinate synthase (QULNS), EC 2.5.1.72
   Dihydroxyacetone phosphate + Iminoaspartate => 2 H2O + Phosphate + Quinolinate  (cytosol)

51. Nicotinate-nucleotide diphosphorylase (carboxylating) (NNDPR), EC 2.4.2.19
   2 H+ + 5-Phospho-alpha-D-ribose 1-diphosphate + Quinolinate => CO2 + Nicotinate D-ribonucleotide + Diphosphate  (cytosol)
   Genes: WP_025028148.1

52. Biotin synthase (BTS3r), EC 2.8.1.6
   Dethiobiotin + 2 Sulfur <=> Biotin + Hydrogen sulfide  (cytosol)

53. Cobinamide adenyltransferase (CBIAT), EC 2.5.1.17
   ATP + Cobinamide + H+ <=> Adenosyl cobinamide + Inorganic triphosphate  (cytosol)
   Genes: WP_025025663.1

54. Cob(I)alamin adenosyltransferase (CBLAT), EC 2.5.1.17
   ATP + Cob(I)alamin + H+ <=> Adenosylcobalamin + Inorganic triphosphate  (cytosol)
   Genes: WP_025025663.1

55. Cobinamide adenyltransferase (CBIAT_DELETE)
   ATP + Cobinamide + H2O => Adenosyl cobinamide + Phosphate + Diphosphate  (cytosol)
   Genes: WP_025025663.1

56. Cob(I)alamin adenosyltransferase (CBLAT_DELETE), EC 2.5.1.17
   ATP + Cob(I)alamin + H2O => Adenosylcobalamin + Phosphate + Diphosphate  (cytosol)
   Genes: WP_025025663.1

57. Cyclic pyranopterin monophosphate synthase (CPMPS), EC 4.1.99.18
   GTP + H2O => Cyclic pyranopterin monophosphate + Diphosphate  (cytosol)
   Genes: WP_025028765.1 and WP_034680632.1

58. Molybdopterin synthase (MPTS)
   Cyclic pyranopterin monophosphate + Cu2+ + 2 MoaD Protein with thiocarboxylate => 5 H+ + 2 MoaD Protein with carboxylate + Molybdopterin  (cytosol)
   Genes: WP_025028758.1 and WP_034681943.1

59. Molybdopterin synthase sulfurylase (MPTSS)
   ATP + H+ + MoaD Protein with carboxylate => MoaD Protein with bound AMP + Diphosphate  (cytosol)
   Genes: WP_025028385.1

60. MoaD sulfuration (nadh, assumed) (MOADSUx)
   IscS with bound sulfur + MoaD Protein with bound AMP + Nicotinamide adenine dinucleotide - reduced => AMP + IscS sulfur acceptor protein + MoaD Protein with thiocarboxylate + Nicotinamide adenine dinucleotide  (cytosol)
   Genes: WP_025026619.1 and WP_025028758.1

61. ISC Cysteine desulfuration (ICYSDS)
   L-Cysteine + IscS sulfur acceptor protein => L-Alanine + IscS with bound sulfur  (cytosol)
   Genes: WP_025026619.1 or WP_025028601.1

62. Molybdopterin adenylyltransferase (MPTAT), EC 2.7.7.75
   ATP + H+ + Molybdopterin => Adenylated molybdopterin + Diphosphate  (cytosol)
   Genes: WP_034680661.1

63. Bis-molybdenum cofactor synthase (BMOCOS)
   Molybdenum cofactor + Adenylated molybdopterin => AMP + Bis-molybdenum cofactor + Cu2+  (cytosol)
   Genes: WP_025028761.1

64. Bis-molybdopterin guanine dinucleotide synthase (single GDP) (BMOGDS1)
   Bis-molybdenum cofactor + GTP + H+ => Bis-molybdopterin mono-guanine dinucleotide + Diphosphate  (cytosol)
   Genes: WP_025028760.1 or WP_025028762.1

65. Bis-molybdopterin guanine dinucleotide synthase (BMOGDS2)
   Bis-molybdopterin mono-guanine dinucleotide + GTP + H+ => Bis-molybdopterin guanine dinucleotide + Diphosphate  (cytosol)
   Genes: WP_025028760.1 or WP_025028762.1

66. Molybdenum cofactor synthase (MOCOS)
   2 H+ + Molybdate + Adenylated molybdopterin => AMP + Cu2+ + H2O + Molybdenum cofactor  (cytosol)
   Genes: WP_025028761.1

67. 3,4-Dihydroxy-2-butanone-4-phosphate synthase (DB4PS), EC 4.1.99.12
   D-Ribulose 5-phosphate => 3,4-dihydroxy-2-butanone 4-phosphate + Formate + H+  (cytosol)

68. 2,3-dihydroxybenzoylserine hydrolase (DHBSH)
   2,3-dihydroxybenzoylserine + H2O => 2,3-Dihydroxybenzoate + L-Serine  (cytosol)

69. 2,3-dihydroxybenzoate adenylate synthase (DHBS), EC 2.7.7.58
   2,3-Dihydroxybenzoate + ATP + H+ => (2,3-Dihydroxybenzoyl)adenylate + Diphosphate  (cytosol)

70. Enterochelin synthase (ENTCS)
   3 (2,3-Dihydroxybenzoyl)adenylate + 3 L-seryl-AMP => 6 AMP + Enterochelin + 9 H+  (cytosol)

71. (L-seryl)adenylate synthase (SERASr)
   ATP + H+ + L-Serine <=> Diphosphate + L-seryl-AMP  (cytosol)
   Genes: WP_051541402.1

72. Glutathione hydralase (periplasmic) (GTHRDHpp), EC 3.4.19, 3.4.19.13
   Reduced glutathione + H2O => Cys-Gly + L-Glutamate  (periplasm)

73. GTP cyclohydrolase I (GTPCI), EC 3.5.4.16
   GTP + H2O => 2-Amino-4-hydroxy-6-(erythro-1,2,3-trihydroxypropyl)dihydropteridine triphosphate + Formate + H+  (cytosol)
   Genes: WP_025028875.1 or WP_034681952.1

74. Dihydroneopterin triphosphate pyrophosphatase (DNTPPA), EC 3.6.1.67
   2-Amino-4-hydroxy-6-(erythro-1,2,3-trihydroxypropyl)dihydropteridine triphosphate + H2O => Dihydroneopterin monophosphate + H+ + Diphosphate  (cytosol)
   Genes: WP_025025512.1 or WP_025027718.1 or WP_025028221.1

75. Dihydroneopterin monophosphate dephosphorylase (DNMPPA), EC 3.6.1.-
   Dihydroneopterin monophosphate + H2O => Dihydroneopterin + Phosphate  (cytosol)
   Genes: WP_025027718.1

76. Dihydroneopterin aldolase reversible (DHNPA2r), EC 4.1.2.25
   Dihydroneopterin <=> 6-hydroxymethyl dihydropterin + Glycolaldehyde  (cytosol)

77. 6-hydroxymethyl-dihydropterin pyrophosphokinase (HPPK2), EC 2.7.6.3
   6-hydroxymethyl dihydropterin + ATP => 6-hydroxymethyl-dihydropterin pyrophosphate + AMP + H+  (cytosol)
   Genes: WP_034681585.1

78. GTP diphosphokinase (GTPDPK), EC 2.7.6.5
   ATP + GTP => AMP + Guanosine 3'-diphosphate 5'-triphosphate + H+  (cytosol)
   Genes: WP_025026652.1 or WP_025028393.1

79. Guanosine 3'-diphosphate 5'-triphosphate 3'-diphosphatase (GDPTPDP), EC 3.1.7.2
   Guanosine 3'-diphosphate 5'-triphosphate + H2O => GTP + Diphosphate  (cytosol)

80. Hydroxymethylpyrimidine kinase (ATP) (HMPK1), EC 2.7.1.49
   4-Amino-5-hydroxymethyl-2-methylpyrimidine + ATP => 4-Amino-2-methyl-5-phosphomethylpyrimidine + ADP + H+  (cytosol)
   Genes: WP_025028734.1

81. Phosphomethylpyrimidine kinase (PMPK), EC 2.7.4.7
   4-Amino-2-methyl-5-phosphomethylpyrimidine + ATP => 2-Methyl-4-amino-5-hydroxymethylpyrimidine diphosphate + ADP  (cytosol)
   Genes: WP_025028734.1

82. 2-Methyl-4-amino-5-hydroxymethylpyrimidine diphosphatase (2MAHMP)
   2-Methyl-4-amino-5-hydroxymethylpyrimidine diphosphate + H2O => 4-Amino-2-methyl-5-phosphomethylpyrimidine + H+ + Phosphate  (cytosol)
   Genes: WP_025025619.1 or WP_034681516.1

83. Isochorismate synthase (ICHORS), EC 5.4.4.2
   Chorismate <=> Isochorismate  (cytosol)

84. 3-methyl-2-oxobutanoate hydroxymethyltransferase (MOHMT), EC 2.1.2.11
   3-Methyl-2-oxobutanoate + H2O + 5,10-Methylenetetrahydrofolate => 2-Dehydropantoate + 5,6,7,8-Tetrahydrofolate  (cytosol)
   Genes: WP_025026798.1

85. 2-dehydropantoate 2-reductase (DPR), EC 1.1.1.169
   2-Dehydropantoate + H+ + Nicotinamide adenine dinucleotide phosphate - reduced => Nicotinamide adenine dinucleotide phosphate + (R)-Pantoate  (cytosol)
   Genes: WP_025026135.1 or WP_025028055.1

86. NAD diphosphatase (NADDP), EC 3.6.1.9
   H2O + Nicotinamide adenine dinucleotide => AMP + 2 H+ + NMN  (cytosol)
   Genes: WP_025026143.1 or WP_034681516.1

87. Nicotinamide-nucleotide adenylyltransferase (NMNAT), EC 2.7.7.18
   ATP + H+ + NMN => Nicotinamide adenine dinucleotide + Diphosphate  (cytosol)
   Genes: WP_025028422.1

88. NAD kinase (NADK), EC 2.7.1.23
   ATP + Nicotinamide adenine dinucleotide => ADP + H+ + Nicotinamide adenine dinucleotide phosphate  (cytosol)
   Genes: WP_025026188.1 or WP_025026653.1

89. NAD synthase (nh3) (NADS1), EC 6.3.1.5
   ATP + Deamino-NAD+ + Ammonium => AMP + H+ + Nicotinamide adenine dinucleotide + Diphosphate  (cytosol)
   Genes: WP_025028423.1

90. Nicotinamidase (NNAM), EC 3.5.1.19
   H2O + Nicotinamide => Nicotinate + Ammonium  (cytosol)
   Genes: WP_025025886.1 or WP_025028243.1 or WP_025028420.1

91. Phosphopantothenoylcysteine decarboxylase (PPCDC), EC 4.1.1.36
   N-((R)-4-Phosphopantothenoyl)-L-cysteine + H+ => CO2 + Pantetheine 4'-phosphate  (cytosol)

92. Pantetheine-phosphate adenylyltransferase (PTPATi), EC 2.7.7.3
   ATP + H+ + Pantetheine 4'-phosphate => Dephospho-CoA + Diphosphate  (cytosol)
   Genes: WP_025026006.1 or WP_025028040.1

93. Dephospho-CoA kinase (DPCOAK), EC 2.7.1.24
   ATP + Dephospho-CoA => ADP + Coenzyme A + H+  (cytosol)
   Genes: WP_025028916.1 or WP_025028948.1

94. O-succinylbenzoate-CoA synthase (SUCBZS), EC 4.2.1.113
   2-Succinyl-6-hydroxy-2,4-cyclohexadiene-1-carboxylate => H2O + O-Succinylbenzoate  (cytosol)
   Genes: WP_025025522.1

95. O-succinylbenzoate-CoA ligase (SUCBZL), EC 6.2.1.26
   ATP + Coenzyme A + O-Succinylbenzoate => AMP + Diphosphate + O-Succinylbenzoyl-CoA  (cytosol)

96. 1,4-dihydroxy-2-napthoyl-CoA synthase (DHNCOAS)
   H+ + O-Succinylbenzoyl-CoA => 1,4-dihydroxy-2-napthoyl-CoA + H2O  (cytosol)

97. 1,4-dihydroxy-2-napthoyl-CoA thioesterase (DHNCOAT)
   1,4-dihydroxy-2-napthoyl-CoA + H2O => Coenzyme A + 1,4-Dihydroxy-2-naphthoate + H+  (cytosol)
   Genes: WP_025028373.1

98. Iron-sulfur cluster damage (peroxide, spontaneous) (FESD1s)
   2 [4Fe-4S] iron-sulfur cluster + 2 H+ + Hydrogen peroxide => 2 [3Fe-4S] damaged iron-sulfur cluster + 2 Fe3+ + 2 H2O  (cytosol)
   Genes: none (spontaneous)

99. Iron-sulfur cluster repair (FESR)
   [3Fe-4S] damaged iron-sulfur cluster + Fe2+ => [4Fe-4S] iron-sulfur cluster  (cytosol)
   Genes: WP_025026399.1 or WP_034681692.1

100. Pyridoxine 5-phosphate phosphatase (PDXPP), EC 3.1.3.74
   H2O + Pyridoxine 5'-phosphate => Phosphate + Pyridoxine  (cytosol)
   Genes: WP_025025457.1

101. Pyridoxine kinase (PYDXNK), EC 2.7.1.35
   ATP + Pyridoxine => ADP + H+ + Pyridoxine 5'-phosphate  (cytosol)

102. Pyridoxal kinase (PYDXK), EC 2.7.1.35
   ATP + Pyridoxal => ADP + H+ + Pyridoxal 5'-phosphate  (cytosol)

103. Pyridoxal 5-phosphate phosphatase (PYDXPP), EC 3.1.3.74
   H2O + Pyridoxal 5'-phosphate => Phosphate + Pyridoxal  (cytosol)
   Genes: WP_025025457.1 or WP_025025619.1